Organism: Arthrobacter psychrochitiniphilus. Proteins placed by automatic annotation (unreviewed entries).

Member: glycine hydroxymethyltransferase (EC 2.1.2.1). Genes: glyA (CVS29_02355, A0A2V3DXX1)
  (6R)-5,10-methylene-5,6,7,8-tetrahydrofolate + glycine + H2O = (6S)-5,6,7,8-tetrahydrofolate + L-serine [RHEA:15481]
Member: methylenetetrahydrofolate reductase (NADH) (EC 1.5.1.54); methylenetetrahydrofolate reductase [NAD(P)H] (EC 1.5.1.20). Genes: CVS29_10910 (A0A2V3DQA0)
  (6S)-5-methyl-5,6,7,8-tetrahydrofolate + NAD(+) = (6R)-5,10-methylene-5,6,7,8-tetrahydrofolate + NADH + H(+) [RHEA:19821]
Member: methylenetetrahydrofolate dehydrogenase (NADP(+)) (EC 1.5.1.5); methenyltetrahydrofolate cyclohydrolase (EC 3.5.4.9). Genes: folD (CVS29_02350, A0A2V3DVS8)
  (6R)-5,10-methylene-5,6,7,8-tetrahydrofolate + NADP(+) = (6R)-5,10-methenyltetrahydrofolate + NADPH [RHEA:22812]
  (6R)-5,10-methenyltetrahydrofolate + H2O = (6R)-10-formyltetrahydrofolate + H(+) [RHEA:23700]

Pathway: tetrahydrofolate interconversion (one-carbon metabolism) in Arthrobacter psychrochitiniphilus.
